Organism: Streptomyces kaniharaensis. Proteins placed by automatic annotation (unreviewed entries).

Sub-pathway: 7,8-diaminononanoate from 8-amino-7-oxononanoate (SAM route)
Step 1 of 1: adenosylmethionine--8-amino-7-oxononanoate transaminase (EC 2.6.1.62). Genes: bioA (F7Q99_01650, A0A6N7KKR3)
  (8S)-8-amino-7-oxononanoate + S-adenosyl-L-methionine = S-adenosyl-4-methylsulfanyl-2-oxobutanoate + (7R,8S)-7,8-diammoniononanoate [RHEA:16861]

Sub-pathway: biotin from 7,8-diaminononanoate
Step 1 of 2: dethiobiotin synthase (EC 6.3.3.3). Genes: bioD (F7Q99_01655, A0A6N7KKD7)
  (7R,8S)-7,8-diammoniononanoate + CO2 + ATP = (4R,5S)-dethiobiotin + ADP + phosphate + 3 H(+) [RHEA:15805]
Step 2 of 2: biotin synthase (EC 2.8.1.6). Genes: bioB (F7Q99_01645, A0A6N7KKZ1)
  (4R,5S)-dethiobiotin + (sulfur carrier)-SH + 2 reduced [2Fe-2S]-[ferredoxin] + 2 S-adenosyl-L-methionine = (sulfur carrier)-H + biotin + 2 5'-deoxyadenosine + 2 L-methionine + 2 oxidized [2Fe-2S]-[ferredoxin] [RHEA:22060]

Pathway: biotin biosynthesis (cofactor biosynthesis) in Streptomyces kaniharaensis.
